A KEGG organism pathway
Organism: Malaciobacter molluscorum (Prokaryotes > Bacteria > Campylobacterota > Malaciobacter)
The steps and any description are KEGG's general ones. This genome's genes are matched to them by orthology.

Genes:
cysE (AMOL_1691): serine O-acetyltransferase [K00640; EC 2.3.1.30]

Name of this pathway: Exopolysaccharide biosynthesis - Malaciobacter molluscorum
KEGG pathway amol00543
Class: Metabolism > Glycan biosynthesis and metabolism
